Protein ubiquitination in Bubo bubo

Class: Protein modification. Proteins placed by automatic annotation (unreviewed entries).

Member: non-specific serine/threonine protein kinase (EC 2.7.11.1). Genes: ENSBOBG00000010416.1 (A0A8C0IF22)
  L-seryl-[protein] + ATP = O-phospho-L-seryl-[protein] + ADP + H(+) [RHEA:17989]
  L-threonyl-[protein] + ATP = O-phospho-L-threonyl-[protein] + ADP + H(+) [RHEA:46608]
Member: small monomeric GTPase (EC 3.6.5.2). Genes: ENSBOBG00000012053.1 (A0A8C0FMK7), ENSBOBG00000001840.1 (A0A8C0I8C4)
  GTP + H2O = GDP + phosphate + H(+) [RHEA:19669]
Member: non-specific serine/threonine protein kinase (EC 2.7.11.1). Genes: ENSBOBG00000010416.1 (A0A8C0FC46)
  L-threonyl-[protein] + ATP = O-phospho-L-threonyl-[protein] + ADP + H(+) [RHEA:46608]
  L-seryl-[protein] + ATP = O-phospho-L-seryl-[protein] + ADP + H(+) [RHEA:17989]
Other members. Genes: ENSBOBG00000000514.1 (A0A8C0E6X0), ENSBOBG00000000517.1 (A0A8C0EA66), ENSBOBG00000001659.1 (A0A8C0EAS4), ENSBOBG00000000806.1 (A0A8C0EB47), ENSBOBG00000001606.1 (A0A8C0EB95), ENSBOBG00000001853.1 (A0A8C0EBH0), ENSBOBG00000001074.1 (A0A8C0EBZ3), ENSBOBG00000001082.1 (A0A8C0ECD6), ENSBOBG00000001515.1 (A0A8C0ED37), ENSBOBG00000001646.1 (A0A8C0EDW4), ENSBOBG00000002269.1 (A0A8C0EDZ2), ENSBOBG00000002351.1 (A0A8C0EE63), ENSBOBG00000002531.1 (A0A8C0EEB6), ENSBOBG00000001914.1 (A0A8C0EFH2), ENSBOBG00000002895.1 (A0A8C0EG16), ENSBOBG00000002604.1 (A0A8C0EGJ0), ENSBOBG00000002032.1 (A0A8C0EGM9), ENSBOBG00000002677.1 (A0A8C0EJ66), ENSBOBG00000002888.1 (A0A8C0EK68), ENSBOBG00000004111.1 (A0A8C0EKP2), ENSBOBG00000004389.1 (A0A8C0ELR7), ENSBOBG00000004443.1 (A0A8C0ELX5), ENSBOBG00000003375.1 (A0A8C0EN13), ENSBOBG00000004251.1 (A0A8C0ENY9), ENSBOBG00000004097.1 (A0A8C0EPG4), ENSBOBG00000003206.1 (A0A8C0EQ72), ENSBOBG00000004272.1 (A0A8C0EQI0), ENSBOBG00000005413.1 (A0A8C0ERR2), ENSBOBG00000005031.1 (A0A8C0ERW7), ENSBOBG00000003274.1 (A0A8C0ES49), ENSBOBG00000005755.1 (A0A8C0ES71), ENSBOBG00000005408.1 (A0A8C0ESN1), ENSBOBG00000006054.1 (A0A8C0EU86), ENSBOBG00000006439.1 (A0A8C0EUY6), ENSBOBG00000006636.1 (A0A8C0EVW9), ENSBOBG00000006074.1 (A0A8C0EX54), ENSBOBG00000006793.1 (A0A8C0EX98), ENSBOBG00000006546.1 (A0A8C0EZA2), ENSBOBG00000007713.1 (A0A8C0EZG8), ENSBOBG00000007343.1 (A0A8C0EZP4), ENSBOBG00000007534.1 (A0A8C0EZP8), ENSBOBG00000007487.1 (A0A8C0EZQ9), ENSBOBG00000007077.1 (A0A8C0F068), ENSBOBG00000007605.1 (A0A8C0F071), ENSBOBG00000007859.1 (A0A8C0F139), ENSBOBG00000007301.1 (A0A8C0F207), ENSBOBG00000007876.1 (A0A8C0F256), ENSBOBG00000006279.1 (A0A8C0F273), ENSBOBG00000001273.1 (A0A8C0F397), ENSBOBG00000006673.1 (A0A8C0F3T4), ENSBOBG00000007709.1 (A0A8C0F3T7), ENSBOBG00000008045.1 (A0A8C0F3Y8), ENSBOBG00000008725.1 (A0A8C0F521), ENSBOBG00000008359.1 (A0A8C0F555), ENSBOBG00000008141.1 (A0A8C0F5G5), ENSBOBG00000008343.1 (A0A8C0F6A8), ENSBOBG00000009703.1 (A0A8C0F7E0), ENSBOBG00000009542.1 (A0A8C0F7P0), ENSBOBG00000009402.1 (A0A8C0F7U9), ENSBOBG00000009661.1 (A0A8C0F8C6), ENSBOBG00000009784.1 (A0A8C0F8S6), ENSBOBG00000009323.1 (A0A8C0F8Y5), ENSBOBG00000010050.1 (A0A8C0F9X5), ENSBOBG00000009918.1 (A0A8C0FA28), RNF168 (A0A8C0FA74), ENSBOBG00000010177.1 (A0A8C0FAA7), ENSBOBG00000009871.1 (A0A8C0FAV0), ENSBOBG00000009544.1 (A0A8C0FB29), ENSBOBG00000010810.1 (A0A8C0FBX3), ENSBOBG00000010737.1 (A0A8C0FCA5), ENSBOBG00000010823.1 (A0A8C0FCV9), ENSBOBG00000011254.1 (A0A8C0FDY9), ENSBOBG00000011064.1 (A0A8C0FDZ9), ENSBOBG00000010918.1 (A0A8C0FEK0), ENSBOBG00000010822.1 (A0A8C0FF54), ENSBOBG00000009454.1 (A0A8C0FG27), ENSBOBG00000011765.1 (A0A8C0FGX0), ENSBOBG00000012080.1 (A0A8C0FHD3), ENSBOBG00000011695.1 (A0A8C0FIC6), ENSBOBG00000012150.1 (A0A8C0FIM0), ENSBOBG00000012343.1 (A0A8C0FIN0), ENSBOBG00000011653.1 (A0A8C0FJM7), ENSBOBG00000012420.1 (A0A8C0FJT2), ENSBOBG00000010430.1 (A0A8C0FK56), ENSBOBG00000012465.1 (A0A8C0FKC5), ENSBOBG00000012636.1 (A0A8C0FKD3), ENSBOBG00000012989.1 (A0A8C0FLG9), ENSBOBG00000012476.1 (A0A8C0FLS5), ENSBOBG00000012253.1 (A0A8C0FM65), ENSBOBG00000013358.1 (A0A8C0FNB7), ENSBOBG00000013420.1 (A0A8C0FNI2), ENSBOBG00000013527.1 (A0A8C0FP91), ENSBOBG00000013651.1 (A0A8C0FQ33), ENSBOBG00000013773.1 (A0A8C0FQF0), ENSBOBG00000014036.1 (A0A8C0FS22), ENSBOBG00000013649.1 (A0A8C0FS87), ENSBOBG00000013987.1 (A0A8C0FSG2), ENSBOBG00000014472.1 (A0A8C0FTJ6), ENSBOBG00000013974.1 (A0A8C0FV62), ENSBOBG00000014932.1 (A0A8C0FVM5), ENSBOBG00000013347.1 (A0A8C0FY70), ENSBOBG00000013608.1 (A0A8C0FZH2), ENSBOBG00000014505.1 (A0A8C0G3L0), ENSBOBG00000001941.1 (A0A8C0I8E8), ENSBOBG00000002619.1 (A0A8C0I8X2), ENSBOBG00000003175.1 (A0A8C0IA21), ENSBOBG00000005516.1 (A0A8C0IBU3), ENSBOBG00000005611.1 (A0A8C0IBX1), ENSBOBG00000005771.1 (A0A8C0IC13), RNF8 (A0A8C0ICY7), ENSBOBG00000009717.1 (A0A8C0IEI4), ENSBOBG00000009190.1 (A0A8C0IER1), ENSBOBG00000010665.1 (A0A8C0IF99), ENSBOBG00000012006.1 (A0A8C0IGG2), ENSBOBG00000012151.1 (A0A8C0IGL3), ENSBOBG00000012734.1 (A0A8C0IH37), ENSBOBG00000013869.1 (A0A8C0II51), ENSBOBG00000014102.1 (A0A8C0IIC7), ENSBOBG00000014591.1 (A0A8C0IJI0)
